Pathway: Histidine metabolism - Natrinema zhouii
KEGG pathway nay00340
Organism: Natrinema zhouii (Prokaryotes > Archaea > Methanobacteriota > Natrinema)
Derived from the reference map by orthology, which does not show that the pathway is active here.
Class: Metabolism > Amino acid metabolism

Histidine biosynthesis, PRPP => histidine (module M00026, complete in this genome)
1) 5-Phospho-alpha-D-ribose 1-diphosphate <=> 1-(5-Phospho-D-ribosyl)-ATP. 1-(5-Phospho-D-ribosyl)-ATP + Diphosphate <=> ATP + 5-Phospho-alpha-D-ribose 1-diphosphate (R01071, EC 2.4.2.17). Catalysed by ATP phosphoribosyltransferase: hisG (HYG81_10065).
2) 1-(5-Phospho-D-ribosyl)-ATP => Phosphoribosyl-AMP. 1-(5-Phospho-D-ribosyl)-ATP + H2O <=> Phosphoribosyl-AMP + Diphosphate (R04035, EC 3.6.1.31). Catalysed by phosphoribosyl-ATP pyrophosphohydrolase: hisE (HYG81_09260).
3) Phosphoribosyl-AMP => 5-(5-Phospho-D-ribosylaminoformimino)-1-(5-phosphoribosyl)-imidazole-4-carboxamide. Phosphoribosyl-AMP + H2O <=> 5-(5-Phospho-D-ribosylaminoformimino)-1-(5-phosphoribosyl)-imidazole-4-carboxamide (R04037, EC 3.5.4.19). Catalysed by phosphoribosyl-AMP cyclohydrolase: hisI (HYG81_10190).
4) 5-(5-Phospho-D-ribosylaminoformimino)-1-(5-phosphoribosyl)-imidazole-4-carboxamide <=> N-(5'-Phospho-D-1'-ribulosylformimino)-5-amino-1-(5''-phospho-D-ribosyl)-4-imidazolecarboxamide (R04640, EC 5.3.1.16). Catalysed by phosphoribosylformimino-5-aminoimidazole carboxamide ribotide isomerase: hisA (HYG81_10310).
5) N-(5'-Phospho-D-1'-ribulosylformimino)-5-amino-1-(5''-phospho-D-ribosyl)-4-imidazolecarboxamide => D-erythro-1-(Imidazol-4-yl)glycerol 3-phosphate. N-(5'-Phospho-D-1'-ribulosylformimino)-5-amino-1-(5''-phospho-D-ribosyl)-4-imidazolecarboxamide + L-Glutamine <=> D-erythro-1-(Imidazol-4-yl)glycerol 3-phosphate + 1-(5'-Phosphoribosyl)-5-amino-4-imidazolecarboxamide + L-Glutamate (R04558, EC 4.3.2.10). Catalysed by imidazole glycerol-phosphate synthase subunit HisF: hisF (HYG81_18310); imidazole glycerol-phosphate synthase subunit HisH: hisH (HYG81_04980).
6) D-erythro-1-(Imidazol-4-yl)glycerol 3-phosphate => 3-(Imidazol-4-yl)-2-oxopropyl phosphate. D-erythro-1-(Imidazol-4-yl)glycerol 3-phosphate <=> 3-(Imidazol-4-yl)-2-oxopropyl phosphate + H2O (R03457, EC 4.2.1.19). Catalysed by imidazoleglycerol-phosphate dehydratase: hisB (HYG81_10325).
7) 3-(Imidazol-4-yl)-2-oxopropyl phosphate <=> L-Histidinol phosphate. L-Histidinol phosphate + 2-Oxoglutarate <=> 3-(Imidazol-4-yl)-2-oxopropyl phosphate + L-Glutamate (R03243, EC 2.6.1.9). Catalysed by histidinol-phosphate aminotransferase: hisC (HYG81_00880).
8) L-Histidinol phosphate => L-Histidinol. L-Histidinol phosphate + H2O <=> L-Histidinol + Orthophosphate (R03013, EC 3.1.3.15). Catalysed by histidinol-phosphatase (PHP family): HYG81_16400.
9) L-Histidinol => L-Histidinal. L-Histidinol + NAD+ <=> L-Histidinal + NADH + H+ (R03012, EC 1.1.1.23). Catalysed by histidinol dehydrogenase: hisD (HYG81_00170).
10) L-Histidinal => L-Histidine. L-Histidinal + H2O + NAD+ <=> L-Histidine + NADH + H+ (R01163, EC 1.1.1.23). Catalysed by histidinol dehydrogenase: hisD.

Further reactions
* Imidazole-4-acetaldehyde => Imidazole-4-acetate. Imidazole-4-acetaldehyde + NAD+ + H2O <=> Imidazole-4-acetate + NADH + H+ (R04065, EC 1.2.1.3). Catalysed by aldehyde dehydrogenase (NAD+): HYG81_11860, HYG81_12855, HYG81_16620, HYG81_22840, HYG81_24695, HYG81_06765.
* N-Methylhistamine => Methylimidazole acetaldehyde. N-Methylhistamine + H2O + Oxygen <=> Methylimidazole acetaldehyde + Ammonia + Hydrogen peroxide (R04674, EC 1.4.3.4). Catalysed by monoamine oxidase: HYG81_23865.

Modules complete in this genome
* Histidine biosynthesis, PRPP => histidine (M00026)
